L-histidine biosynthesis in Clostridium fungisolvens

Class: Amino-acid biosynthesis. Proteins placed by automatic annotation (unreviewed entries).

Sub-pathway: L-histidine from 5-phospho-alpha-D-ribose 1-diphosphate
Step 1 of 9: ATP phosphoribosyltransferase (EC 2.4.2.17). Genes: hisG (bsdtw1_00057, A0A6V8SAB3)
  1-(5-phospho-beta-D-ribosyl)-ATP + diphosphate = 5-phospho-alpha-D-ribose 1-diphosphate + ATP [RHEA:18473]
Step 2 of 9: phosphoribosyl-ATP diphosphatase (EC 3.6.1.31). Genes: hisE (bsdtw1_00065, A0A6V8SFV7)
  1-(5-phospho-beta-D-ribosyl)-ATP + H2O = 1-(5-phospho-beta-D-ribosyl)-5'-AMP + diphosphate + H(+) [RHEA:22828]
Step 3 of 9: phosphoribosyl-AMP cyclohydrolase (EC 3.5.4.19); phosphoribosyl-ATP diphosphatase (EC 3.6.1.31). Genes: hisI (bsdtw1_00064, A0A6V8S9T7)
  1-(5-phospho-beta-D-ribosyl)-5'-AMP + H2O = 1-(5-phospho-beta-D-ribosyl)-5-[(5-phospho-beta-D-ribosylamino)methylideneamino]imidazole-4-carboxamide [RHEA:20049]
  1-(5-phospho-beta-D-ribosyl)-ATP + H2O = 1-(5-phospho-beta-D-ribosyl)-5'-AMP + diphosphate + H(+) [RHEA:22828]
Step 4 of 9: 1-(5-phosphoribosyl)-5-[(5-phosphoribosylamino)methylideneamino]imidazole-4-carboxamide isomerase (EC 5.3.1.16). Genes: hisA (bsdtw1_00062, A0A6V8SC33)
  1-(5-phospho-beta-D-ribosyl)-5-[(5-phospho-beta-D-ribosylamino)methylideneamino]imidazole-4-carboxamide = 5-[(5-phospho-1-deoxy-D-ribulos-1-ylimino)methylamino]-1-(5-phospho-beta-D-ribosyl)imidazole-4-carboxamide [RHEA:15469]
Step 5 of 9: imidazole glycerol-phosphate synthase (EC 4.3.2.10). Genes: hisF (bsdtw1_00063, A0A6V8SBF4)
  5-[(5-phospho-1-deoxy-D-ribulos-1-ylimino)methylamino]-1-(5-phospho-beta-D-ribosyl)imidazole-4-carboxamide + L-glutamine = D-erythro-1-(imidazol-4-yl)glycerol 3-phosphate + 5-amino-1-(5-phospho-beta-D-ribosyl)imidazole-4-carboxamide + L-glutamate + H(+) [RHEA:24793]
Step 5 of 9: imidazole glycerol-phosphate synthase (EC 4.3.2.10); glutaminase (EC 3.5.1.2). Genes: hisH (bsdtw1_00061, A0A6V8S9T1)
  5-[(5-phospho-1-deoxy-D-ribulos-1-ylimino)methylamino]-1-(5-phospho-beta-D-ribosyl)imidazole-4-carboxamide + L-glutamine = D-erythro-1-(imidazol-4-yl)glycerol 3-phosphate + 5-amino-1-(5-phospho-beta-D-ribosyl)imidazole-4-carboxamide + L-glutamate + H(+) [RHEA:24793]
  L-glutamine + H2O = L-glutamate + NH4(+) [RHEA:15889]
Step 6 of 9: imidazoleglycerol-phosphate dehydratase (EC 4.2.1.19). Genes: hisB (bsdtw1_00060, A0A6V8SGM0)
  D-erythro-1-(imidazol-4-yl)glycerol 3-phosphate = 3-(imidazol-4-yl)-2-oxopropyl phosphate + H2O [RHEA:11040]
Step 7 of 9: histidinol-phosphate transaminase (EC 2.6.1.9). Genes: hisC (bsdtw1_00059, A0A6V8SBS5)
  L-histidinol phosphate + 2-oxoglutarate = 3-(imidazol-4-yl)-2-oxopropyl phosphate + L-glutamate [RHEA:23744]
Step 8 of 9: histidinol-phosphatase (EC 3.1.3.15). Genes: bsdtw1_00507 (A0A6V8SCN0), bsdtw1_03760 (A0A6V8SM28)
  L-histidinol phosphate + H2O = L-histidinol + phosphate [RHEA:14465]
Step 9 of 9: histidinol dehydrogenase (EC 1.1.1.23). Genes: hisD (bsdtw1_00058, A0A6V8SAY6)
  L-histidinol + 2 NAD(+) + H2O = L-histidine + 2 NADH + 3 H(+) [RHEA:20641]

Not placed at a step:
Other members. Genes: hisZ (bsdtw1_00056, A0A6V8S9T0)
